Aminosugar metabolism in Candidatus Saccharimonas aalborgensis
Subsystem of AGORA2 Candidatus Saccharimonas aalborgensis, a genome-scale metabolic model of Candidatus Saccharimonas aalborgensis, version 2.01. It holds 7 reactions and 5 genes.

reaction | equation | compartment | EC | gene rule | PMID
GF6PTA: Glutamine-Fructose-6-Phosphate Transaminase | D-Fructose 6-phosphate + L-glutamine → D-Glucosamine 6-phosphate + L-glutamate | cytosol | 2.6.1.16 | Candidatus_Saccharimonas_aalborgensis.RAST.CDS.502 | -
UAG2E: UDP-N-acetylglucosamine 2-epimerase | UDP-N-acetyl-alpha-D-glucosamine(2-) ⇌ UDP-N-acetyl-D-mannosamine | cytosol | 5.1.3.14 | Candidatus_Saccharimonas_aalborgensis.RAST.CDS.1057 or Candidatus_Saccharimonas_aalborgensis.RAST.CDS.519 or Candidatus_Saccharimonas_aalborgensis.RAST.CDS.507 | -
UACMAMAT: beta-1,4-N-acetylmannosaminyltransferase | UDP-N-acetyl-D-mannosamine + Undecaprenyl diphospho N-acetyl-glucosamine ⇌ N-Acetyl-beta-D-mannosaminyl-1,4-N-acetyl-D- glucosaminyldiphosphoundecaprenol + H+ + UDP | cytosol | 2.4.1.187 | - | -
UACMAMO: UDP-N-acetyl-D-mannosamine oxidoreductase | H2O + 2 NAD+ + UDP-N-acetyl-D-mannosamine → 3 H+ + 2 NADH + UDP-N-acetyl-D-mannosaminouronate | cytosol | 1.1.1.336 | - | -
UAG2EMA: UDP-N-acetyl-D-glucosamine 2-epimerase (Hydrolysis) | H2O + UDP-N-acetyl-alpha-D-glucosamine(2-) ⇌ N-acetyl-D-mannosamine + H+ + UDP | cytosol | 3.2.1.183, 5.1.3.14, 5.1.3.7 | Candidatus_Saccharimonas_aalborgensis.RAST.CDS.519 or Candidatus_Saccharimonas_aalborgensis.RAST.CDS.507 or Candidatus_Saccharimonas_aalborgensis.RAST.CDS.1057 | -
UAG4E: UDP-N-Acetylglucosamine 4-Epimerase | UDP-N-acetyl-alpha-D-glucosamine(2-) ⇌ UDP-N-acetyl-D-galactosamine(2-) | cytosol | 5.1.3.7 | - | -
UAGCVT_r: UDP-N-acetylglucosamine 1-carboxyvinyltransferase (EC 2.5.1.7) | Phosphoenolpyruvate + UDP-N-acetyl-alpha-D-glucosamine(2-) ⇌ phosphate + UDP-N-acetyl-3-O-(1-carboxyvinyl)-D-glucosamine | cytosol | 2.5.1.7 | Candidatus_Saccharimonas_aalborgensis.RAST.CDS.309 | -